Organism: Sisymbrium irio
Source: PlantRegMap
Method: promoter scan with the factor's binding motif, no further support

Genes with the motif in their promoter (692):
676704938 676716760 676753842 676760876 676765612 676707640 676702608 676717122 676784490 676699090 676776174 676712250 676754924 676794070 676750504 676726492 676782066 676785346 676703708 676715558 676706664 676705696 676769714 676725624 676794542
676728682 676698882 676703524 676746848 676744012 676724610 676769464 676712434 676721196 676760824 676788938 676773014 676751648 676776704 676751836 676731322 676710000 676769190 676755744 676790674 676794234 676723806 676777974 676729510 676739322
676722368 676715386 676782656 676770494 676720280 676754898 676749754 676724942 676744324 676720662 676789684 676788276 676738550 676743448 676775878 676721210 676712134 676712082 676709540 676718032 676703076 676765748 676776268 676705262 676774600
676739234 676703154 676725932 676752450 676774588 676791794 676719108 676771236 676709312 676780686 676730030 676761168 676716538 676767132 676775450 676724532 676771144 676770966 676737478 676763802 676703870 676753686 676780008 676772962 676766230
676766552 676755912 676780302 676766588 676763772 676736582 676774016 676748280 676731188 676698744 676766526 676791132 676744014 676707692 676709948 676730050 676736930 676735490 676740244 676721628 676740446 676756172 676769954 676715828 676788346
676763190 676747836 676719104 676715610 676773878 676754800 676771246 676780430 676750606 676793004 676734322 676756882 676724050 676722318 676755182 676726268 676782482 676718454 676744370 676701414 676699462 676794686 676724208 676695498 676698772
676742958 676711780 676786116 676785156 676719558 676790848 676713136 676711376 676742298 676714458 676782888 676708924 676793816 676757932 676777062 676753608 676729182 676758252 676713616 676724328 676716274 676724408 676754200 676726538 676716940
676768594 676763640 676745826 676748574 676771768 676766678 676712620 676726192 676720762 676781152 676791414 676782142 676701366 676751960 676756036 676720298 676778528 676792900 676779300 676698186 676750388 676712618 676702880 676705302 676717246
676781266 676766024 676713298 676717454 676714190 676765372 676760400 676709998 676794378 676707752 676765330 676793972 676709568 676750648 676701400 676777850 676747546 676780340 676720496 676782350 676749690 676771450 676714370 676788970 676748606
676793172 676735630 676787574 676718492 676767984 676713890 676715538 676765352 676782678 676788304 676784396 676753406 676774234 676754316 676764156 676724416 676761748 676738882 676768252 676713164 676773996 676711046 676700018 676793140 676776598
676755708 676712630 676719402 676784826 676791792 676758064 676788426 676756230 676774226 676721430 676700312 676715246 676740380 676699312 676790944 676765668 676702032 676791076 676760482 676747120 676776710 676792166 676705172 676713654 676712526
676725658 676712522 676728960 676740254 676783062 676742908 676710898 676789710 676708580 676771506 676777446 676697044 676762280 676742528 676742636 676762570 676729586 676715700 676781558 676776562 676731992 676778038 676714516 676760772 676764946
676775436 676729372 676751396 676788550 676747524 676731140 676717070 676709096 676714290 676772124 676784650 676737962 676732152 676722682 676751132 676737736 676780924 676781624 676728274 676752488 676701240 676712726 676726160 676729936 676704224
676716448 676774182 676754160 676711894 676738624 676738162 676769262 676729790 676763662 676714076 676778092 676730664 676710586 676755622 676714114 676774688 676769768 676781950 676714508 676783544 676700962 676705206 676746742 676697328 676717212
676758054 676707132 676721024 676757194 676750220 676789322 676751170 676752532 676727844 676775720 676747382 676712632 676713560 676769240 676737760 676714518 676785980 676760476 676751108 676774598 676767728 676779282 676776064 676701018 676744258
676731018 676724164 676750766 676743000 676706702 676778170 676722172 676727586 676729688 676712524 676720348 676754138 676706854 676714576 676707266 676709924 676704794 676741132 676737010 676714078 676779864 676790420 676743410 676737444 676789682
676744326 676784884 676717068 676778024 676752294 676707380 676745066 676763474 676792990 676714608 676772458 676769458 676726486 676713380 676712054 676759144 676720482 676718776 676778678 676761680 676760458 676763070 676721968 676770722 676715494
676731750 676757928 676768250 676698960 676752822 676730486 676747462 676733332 676724338 676709304 676786486 676752506 676734706 676754146 676723588 676757164 676757162 676736136 676746398 676711512 676787370 676760608 676758546 676706662 676781048
676768538 676728792 676708546 676748188 676722106 676703890 676768916 676736046 676705260 676790170 676729930 676793684 676728804 676705270 676732114 676712290 676732870 676760822 676707392 676719758 676761094 676705146 676780202 676782652 676723950
676718254 676759024 676742726 676790608 676778586 676746468 676771840 676707686 676747196 676789668 676773436 676775328 676793616 676781308 676731726 676756404 676725570 676785722 676753538 676709768 676737640 676708086 676785686 676708210 676698674
676700504 676792226 676753610 676743346 676721674 676780052 676722512 676787030 676731392 676785138 676727456 676764770 676792626 676726954 676754694 676725038 676708508 676772126 676738396 676741470 676707352 676793728 676730326 676762930 676759056
676753510 676786530 676745772 676718534 676793682 676730210 676709112 676714930 676744362 676774940 676768914 676769946 676792586 676714672 676779858 676697246 676706672 676786432 676730892 676757740 676784090 676772802 676755486 676725652 676707490
676768500 676766798 676726934 676772898 676704214 676783854 676786954 676782308 676737310 676791122 676794476 676728320 676771456 676768626 676742074 676702834 676712148 676711624 676743528 676719540 676727004 676762124 676752460 676761620 676750578
676722714 676740540 676756898 676768644 676769238 676759310 676753350 676730982 676723270 676780790 676711874 676778696 676768842 676784582 676738330 676735480 676725476 676786452 676756398 676716568 676794860 676750768 676738632 676786536 676752508
676696924 676789414 676707320 676783266 676717956 676705830 676745466 676708104 676710604 676771028 676760024 676763468 676756168 676725424 676757448 676733924 676779084 676788944 676712030 676779218 676785154 676748012 676784278 676791292 676703172
676706922 676737542 676786238 676766088 676718284 676720036 676731918 676793914 676724044 676716922 676777002 676758810 676713400 676724128 676743960 676738462 676772416 676787588 676775094 676781888 676731196 676719674 676763464 676724678 676725458
676723662 676754874 676728546 676719120 676765576 676783182 676743926 676779532 676724152 676778292 676717452 676740748 676748446 676737308 676766426 676776814 676748512 676765674 676759778 676759886 676734818 676771096 676743366 676731182 676765560
676787332 676787518 676782062 676746846 676744368 676740810 676794384 676726264 676757592 676733222 676699908 676709738 676743924 676768982 676765526 676750306 676726648

Regulon: 676755474 targets
